Organism: Pisum sativum
Source: MapMan bin assignment (PLAZA 5.0)

Genes assigned to this bin (1):
- Psat6g012400

MapMan bin: Protein modification > lipidation > glycophosphatidylinositol (GPI) anchor addition > GPI pre-assembly > mannosyltransferase-I complex > alpha-1,4-mannosyltransferase component PIG-M
Identifier: 18.3.4.1.3.1
Parent bin: Protein modification > lipidation > glycophosphatidylinositol (GPI) anchor addition > GPI pre-assembly > mannosyltransferase-I complex
